Predicted complex BTBD9-MDP1
Organism: Homo sapiens
Complex Portal accession: CPX-16043

Components:
MDP1 (Magnesium-dependent phosphatase 1, UniProt Q86V88)
BTBD9 (BTB/POZ domain-containing protein 9, UniProt Q96Q07)

hu.MAP: huMAP3_07350.1
Evidence: machine learning method evidence used in automatic assertion (ECO:0008004)